Organism: Jeotgalicoccus halotolerans. Proteins placed by automatic annotation (unreviewed entries).

Sub-pathway: L-homoserine from L-aspartate
Step 1 of 3: aspartate kinase (EC 2.7.2.4). Genes: DFR63_0818 (A0A3E0B1H4)
  L-aspartate + ATP = 4-phospho-L-aspartate + ADP [RHEA:23776]
Step 2 of 3: aspartate-semialdehyde dehydrogenase (EC 1.2.1.11). Genes: asd (DFR63_0595, A0A3E0B0U1)
  L-aspartate 4-semialdehyde + phosphate + NADP(+) = 4-phospho-L-aspartate + NADPH + H(+) [RHEA:24284]
Step 3 of 3: homoserine dehydrogenase (EC 1.1.1.3). Genes: DFR63_0817 (A0A3E0B1C3)
  L-homoserine + NADP(+) = L-aspartate 4-semialdehyde + NADPH + H(+) [RHEA:15761]

Sub-pathway: O-acetyl-L-homoserine from L-homoserine
Step 1 of 1: homoserine O-acetyltransferase (EC 2.3.1.31). Genes: metAA (DFR63_1041, A0A3E0AYA9)
  L-homoserine + acetyl-CoA = O-acetyl-L-homoserine + CoA [RHEA:13701]

Pathway: L-methionine biosynthesis via de novo pathway (amino-acid biosynthesis) in Jeotgalicoccus halotolerans.
